Tryptophan metabolism - Bradyrhizobium diazoefficiens USDA 110
KEGG pathway bja00380
Organism: Bradyrhizobium diazoefficiens USDA 110 (Prokaryotes > Bacteria > Alphaproteobacteria > Bradyrhizobium)
Genes are placed on KEGG's reference pathway by orthology. The organism may not use every step.
Class: Metabolism > Amino acid metabolism

[Reactions]
* L-Tryptophan => L-Formylkynurenine. L-Tryptophan + Oxygen <=> L-Formylkynurenine (R00678, EC 1.13.11.11). Catalysed by tryptophan 2,3-dioxygenase: blr4158.
* 3-Hydroxy-L-kynurenine => 3-Hydroxyanthranilate. 3-Hydroxy-L-kynurenine + H2O <=> 3-Hydroxyanthranilate + L-Alanine (R02668, EC 3.7.1.3). Catalysed by kynureninase: blr4159.
* 5-Hydroxy-L-tryptophan => Serotonin. 5-Hydroxy-L-tryptophan <=> Serotonin + CO2 (R02701, EC 4.1.1.28). Catalysed by aromatic-L-amino-acid/L-tryptophan decarboxylase: bll5848.
* L-Tryptophan => Tryptamine. L-Tryptophan <=> Tryptamine + CO2 (R00685, EC 4.1.1.105, 4.1.1.28). Catalysed by aromatic-L-amino-acid/L-tryptophan decarboxylase: bll5848.
* 3-Hydroxyanthranilate => Cinnavalininate. 2 3-Hydroxyanthranilate + 4 Oxygen <=> Cinnavalininate + 2 Superoxide + 2 Hydrogen peroxide + 2 H+ (R02670, EC 1.11.1.21, 1.11.1.6). Catalysed by catalase: bll0292, blr6251; catalase-peroxidase: blr0778.
* Indole-3-acetaldehyde => Indole-3-acetate. Indole-3-acetaldehyde + NAD+ + H2O <=> Indole-3-acetate + NADH + H+ (R02678, EC 1.2.1.3). Catalysed by aldehyde dehydrogenase (NAD+): bll7607, blr2816, bll6322, betB (blr3776).
* (Indol-3-yl)acetamide => Indole-3-acetate. (Indol-3-yl)acetamide + H2O <=> Indole-3-acetate + Ammonia (R03096, EC 3.5.1.4, 3.5.1.-). Catalysed by amidase: blr0973, bll3874, bll0198, bam (bll0246), bll6733, blr7896, bll2914, blr3288, amiC (blr7282); indoleacetamide hydrolase: tms2 (bll6413).
* 3-Indoleacetonitrile => Indole-3-acetate. 3-Indoleacetonitrile + 2 H2O <=> Indole-3-acetate + Ammonia (R03093, EC 3.5.5.1). Catalysed by nitrilase: nit (blr3397), bll6402.
* 3-Indoleacetonitrile => (Indol-3-yl)acetamide. (Indol-3-yl)acetamide <=> 3-Indoleacetonitrile + H2O (R04020, EC 4.2.1.84). Catalysed by nitrile hydratase subunit alpha: nthA (bll4498); nitrile hydratase subunit beta: nthB (bll4497).
* L-Formylkynurenine => Formylanthranilate. L-Formylkynurenine + H2O <=> Formylanthranilate + L-Alanine (R03936, EC 3.7.1.3). Catalysed by kynureninase: blr4159.
* L-Kynurenine => Anthranilate. L-Kynurenine + H2O <=> Anthranilate + L-Alanine (R00987, EC 3.7.1.3). Catalysed by kynureninase: blr4159.
* 3-Hydroxykynurenamine => 4,8-Dihydroxyquinoline. 3-Hydroxykynurenamine + Oxygen <=> 4,8-Dihydroxyquinoline + Ammonia + Hydrogen peroxide (R04907, EC 1.4.3.4). Catalysed by monoamine oxidase: blr0541.
* 2-Oxoadipate => Glutaryl-CoA. 2-Oxoadipate + CoA + NAD+ <=> Glutaryl-CoA + CO2 + NADH + H+ (R01933, EC 1.2.1.-). Catalysed by dihydrolipoyl dehydrogenase: lpdA (bll0449), bll4778, lpd (blr3722), lpdA (blr6334); 2-oxoglutarate dehydrogenase E2 component (dihydrolipoamide succinyltransferase): sucB (bll0451).
* Glutaryl-CoA => Crotonoyl-CoA. Glutaryl-CoA + Electron-transferring flavoprotein <=> Crotonoyl-CoA + Reduced electron-transferring flavoprotein + CO2 (R02488, EC 1.3.8.6). Catalysed by glutaryl-CoA dehydrogenase: gcdH (blr2616).
* Crotonoyl-CoA => (S)-3-Hydroxybutanoyl-CoA. (S)-3-Hydroxybutanoyl-CoA <=> Crotonoyl-CoA + H2O (R03026, EC 4.2.1.17). Catalysed by enoyl-CoA hydratase: fadB (bll3036); 3-hydroxyacyl-CoA dehydrogenase / enoyl-CoA hydratase / 3-hydroxybutyryl-CoA epimerase: fadB (blr1160), blr2428.
* (S)-3-Hydroxybutanoyl-CoA => Acetoacetyl-CoA. (S)-3-Hydroxybutanoyl-CoA + NAD+ <=> Acetoacetyl-CoA + NADH + H+ (R01975, EC 1.1.1.35). Catalysed by 3-hydroxyacyl-CoA dehydrogenase / enoyl-CoA hydratase / 3-hydroxybutyryl-CoA epimerase: fadB, blr2428.
* Acetoacetyl-CoA => Acetyl-CoA. 2 Acetyl-CoA <=> CoA + Acetoacetyl-CoA (R00238, EC 2.3.1.16, 2.3.1.9). Catalysed by acetyl-CoA C-acetyltransferase: bll7819, atoB (bll0226), bll7400, bll3949, phbA (blr3724), blr2427, bll2936, bll5335, bll6176, blr7806, blr1159, blr3924.
* 5-Hydroxykynurenine => 5-Hydroxykynurenamine. 5-Hydroxykynurenamine + CO2 <=> 5-Hydroxykynurenine (R04909, EC 4.1.1.28). Catalysed by aromatic-L-amino-acid/L-tryptophan decarboxylase: bll5848.
* 5-Hydroxykynurenamine => 4,6-Dihydroxyquinoline. 5-Hydroxykynurenamine + H2O + Oxygen <=> 4,6-Dihydroxyquinoline + Ammonia + Hydrogen peroxide + H2O (R04908, EC 1.4.3.4). Catalysed by monoamine oxidase: blr0541.
* Serotonin => 5-Hydroxyindoleacetaldehyde. Serotonin + H2O + Oxygen <=> 5-Hydroxyindoleacetaldehyde + Ammonia + Hydrogen peroxide (R02908, EC 1.4.3.4). Catalysed by monoamine oxidase: blr0541.
* 5-Hydroxyindoleacetaldehyde => 5-Hydroxyindoleacetate. 5-Hydroxyindoleacetaldehyde + NAD+ + H2O <=> 5-Hydroxyindoleacetate + H+ + NADH (R04903, EC 1.2.1.3). Catalysed by aldehyde dehydrogenase (NAD+): bll7607, blr2816, bll6322, betB.
* Melatonin => 6-Hydroxymelatonin. Melatonin + [Reduced NADPH---hemoprotein reductase] + Oxygen <=> 6-Hydroxymelatonin + [Oxidized NADPH---hemoprotein reductase] + H2O (R03629, EC 1.14.14.1). Catalysed by cytochrome P450 / NADPH-cytochrome P450 reductase: blr2882.
* Tryptamine => Indole-3-acetaldehyde. Tryptamine + H2O + Oxygen <=> Indole-3-acetaldehyde + Ammonia + Hydrogen peroxide (R02173, EC 1.4.3.4). Catalysed by monoamine oxidase: blr0541.
